Pathway: Terpenoid backbone biosynthesis - Diuraphis noxia (Russian wheat aphid)
KEGG pathway dnx00900
Organism: Diuraphis noxia (Russian wheat aphid) (Eukaryotes > Animals > Insects > other Insecta)
Projected from a reference pathway through KEGG orthologs, so not all of it need apply to this organism.
Class: Metabolism > Metabolism of terpenoids and polyketides

Terpenoids, also known as isoprenoids, are a large class of natural products consisting of isoprene (C5) units. There are two biosynthetic pathways, the mevalonate pathway and the non-mevalonate pathway or the MEP/DOXP pathway, for the terpenoid building blocks: isopentenyl diphosphate (IPP) and dimethylallyl diphosphate (DMAPP). The action of prenyltransferases then generates higher-order building blocks: geranyl diphosphate (GPP), farsenyl diphosphate (FPP), and geranylgeranyl diphosphate (GGPP), which are the precursors of monoterpenoids (C10), sesquiterpenoids (C15), and diterpenoids (C20), respectively. Condensation of these building blocks gives rise to the precursors of sterols (C30) and carotenoids (C40). The MEP/DOXP pathway is absent in higher animals and fungi, but in green plants the MEP/DOXP and mevalonate pathways co-exist in separate cellular compartments. The MEP/DOXP pathway, operating in the plastids, is responsible for the formation of essential oil monoterpenes and linalyl acetate, some sesquiterpenes, diterpenes, and carotenoids and phytol. The mevalonate pathway, operating in the cytosol, gives rise to triterpenes, sterols, and most sesquiterpenes.

C5 isoprenoid biosynthesis, mevalonate pathway (module M00095, complete in this genome):
1) Acetyl-CoA <=> Acetoacetyl-CoA. 2 Acetyl-CoA <=> CoA + Acetoacetyl-CoA (R00238, EC 2.3.1.9). Catalysed by acetyl-CoA C-acetyltransferase: Acat1 (107164291), Acat2 (107173595).
2) Acetoacetyl-CoA + Acetyl-CoA => (S)-3-Hydroxy-3-methylglutaryl-CoA. (S)-3-Hydroxy-3-methylglutaryl-CoA + CoA <=> Acetyl-CoA + H2O + Acetoacetyl-CoA (R01978, EC 2.3.3.10). Catalysed by hydroxymethylglutaryl-CoA synthase: 107170412, 107172751, 107174068.
3) (S)-3-Hydroxy-3-methylglutaryl-CoA => (R)-Mevalonate. (R)-Mevalonate + CoA + 2 NADP+ <=> (S)-3-Hydroxy-3-methylglutaryl-CoA + 2 NADPH + 2 H+ (R02082, EC 1.1.1.34). Catalysed by hydroxymethylglutaryl-CoA reductase (NADPH): Hmgcr (107170987).
4) (R)-Mevalonate => (R)-5-Phosphomevalonate. ATP + (R)-Mevalonate <=> ADP + (R)-5-Phosphomevalonate (R02245, EC 2.7.1.36). Catalysed by mevalonate kinase: Mvk (107161903).
5) (R)-5-Phosphomevalonate => (R)-5-Diphosphomevalonate. ATP + (R)-5-Phosphomevalonate <=> ADP + (R)-5-Diphosphomevalonate (R03245, EC 2.7.4.2). Catalysed by phosphomevalonate kinase: Ppcdc (107173298).
6) (R)-5-Diphosphomevalonate => Isopentenyl diphosphate. ATP + (R)-5-Diphosphomevalonate <=> ADP + Orthophosphate + Isopentenyl diphosphate + CO2 (R01121, EC 4.1.1.33). Catalysed by diphosphomevalonate decarboxylase: Mvd (107166514).
7) Isopentenyl diphosphate <=> Dimethylallyl diphosphate (R01123, EC 5.3.3.2). Catalysed by isopentenyl-diphosphate Delta-isomerase: 107165201, 107169864.

C10-C20 isoprenoid biosynthesis, non-plant eukaryotes (module M00367, complete in this genome):
1) Dimethylallyl diphosphate + Isopentenyl diphosphate => Geranyl diphosphate. Dimethylallyl diphosphate + Isopentenyl diphosphate <=> Diphosphate + Geranyl diphosphate (R01658, EC 2.5.1.1). Catalysed by farnesyl diphosphate synthase: 107163395; geranylgeranyl diphosphate synthase, type III: 107161321, qm (107172575).
2) Geranyl diphosphate + Isopentenyl diphosphate => trans,trans-Farnesyl diphosphate. Geranyl diphosphate + Isopentenyl diphosphate <=> Diphosphate + trans,trans-Farnesyl diphosphate (R02003, EC 2.5.1.10). Catalysed by farnesyl diphosphate synthase: 107163395; geranylgeranyl diphosphate synthase, type III: 107161321, qm.
3) trans,trans-Farnesyl diphosphate + Isopentenyl diphosphate => Geranylgeranyl diphosphate. trans,trans-Farnesyl diphosphate + Isopentenyl diphosphate <=> Diphosphate + Geranylgeranyl diphosphate (R02061, EC 2.5.1.29). Catalysed by geranylgeranyl diphosphate synthase, type III: 107161321, qm.

Further reactions:
- trans,trans-Farnesyl diphosphate => ditrans,polycis-Polyprenyl diphosphate. trans,trans-Farnesyl diphosphate + n Isopentenyl diphosphate <=> ditrans,polycis-Polyprenyl diphosphate + n Diphosphate (R05556, EC 2.5.1.87). Catalysed by ditrans,polycis-polyprenyl diphosphate synthase: Dhdds (107163442); dehydrodolichyl diphosphate syntase complex subunit NUS1: Tango14 (107165308).
- (2E,6E)-Farnesol <=> 2-trans,6-trans-Farnesal. (2E,6E)-Farnesol + NADP+ <=> 2-trans,6-trans-Farnesal + NADPH + H+ (R03264, EC 1.1.1.216). Catalysed by NADP+-dependent farnesol dehydrogenase: 107161331, 107162000, 107162475, 107163401, 107164395, 107165835, 107167415, 107167735.
- trans,trans-Farnesyl diphosphate => all-trans-Decaprenyl diphosphate. trans,trans-Farnesyl diphosphate + 7 Isopentenyl diphosphate <=> all-trans-Decaprenyl diphosphate + 7 Diphosphate (R09249, EC 2.5.1.91). Catalysed by decaprenyl-diphosphate synthase subunit 1: qless (107171103); decaprenyl-diphosphate synthase subunit 2: 107170723, 107170726.
- trans,trans-Farnesyl diphosphate => S-Farnesyl protein. trans,trans-Farnesyl diphosphate + Protein-cysteine <=> S-Farnesyl protein + Diphosphate (R09844, EC 2.5.1.58). Catalysed by protein farnesyltransferase subunit beta: Fntb (107172137); protein farnesyltransferase/geranylgeranyltransferase type-1 subunit alpha: Fnta (107173587).
- S-Farnesyl protein => Protein C-terminal S-farnesyl-L-cysteine. S-Farnesyl protein + H2O <=> Protein C-terminal S-farnesyl-L-cysteine + Peptide (R09845, EC 3.4.24.84). Catalysed by STE24 endopeptidase: 107168625; intramembrane prenyl-peptidase: Sras (107162139).
- Protein C-terminal S-farnesyl-L-cysteine => Protein C-terminal S-farnesyl-L-cysteine methyl ester. S-Adenosyl-L-methionine + Protein C-terminal S-farnesyl-L-cysteine <=> S-Adenosyl-L-homocysteine + Protein C-terminal S-farnesyl-L-cysteine methyl ester (R04496, EC 2.1.1.100). Catalysed by protein-S-isoprenylcysteine O-methyltransferase: Icmt (107163542).
- Farnesylcysteine => 2-trans,6-trans-Farnesal. Farnesylcysteine + Oxygen + H2O <=> 2-trans,6-trans-Farnesal + L-Cysteine + Hydrogen peroxide (R09562, EC 1.8.3.5, 1.8.3.6). Catalysed by prenylcysteine oxidase / farnesylcysteine lyase: 107163506.

Compounds on the reference map, across all species:
Pyruvate; Acetyl-CoA; D-Glyceraldehyde 3-phosphate; Isopentenyl diphosphate; Dimethylallyl diphosphate; Acetoacetyl-CoA; Geranyl diphosphate; Geranylgeranyl diphosphate; (S)-3-Hydroxy-3-methylglutaryl-CoA; (R)-Mevalonate; trans,trans-Farnesyl diphosphate; (R)-5-Phosphomevalonate; (2E,6E)-Farnesol; (R)-5-Diphosphomevalonate; all-trans-Hexaprenyl diphosphate; cis-1,4-Polyisoprene; 2-trans,6-trans-Farnesal; all-trans-Nonaprenyl diphosphate; all-trans-Octaprenyl diphosphate; all-trans-Heptaprenyl diphosphate; Protein C-terminal S-farnesyl-L-cysteine; di-trans,poly-cis-Undecaprenyl diphosphate; Protein C-terminal S-farnesyl-L-cysteine methyl ester; Phytyl diphosphate; ditrans,polycis-Polyprenyl diphosphate; Polyprenol; 2-C-Methyl-D-erythritol 4-phosphate; 4-(Cytidine 5'-diphospho)-2-C-methyl-D-erythritol; 2-Phospho-4-(cytidine 5'-diphospho)-2-C-methyl-D-erythritol; 1-Deoxy-D-xylulose 5-phosphate; 2-C-Methyl-D-erythritol 2,4-cyclodiphosphate; 1-Hydroxy-2-methyl-2-butenyl 4-diphosphate; Isoprene; 2-cis,6-trans-Farnesyl diphosphate; all-trans-Decaprenyl diphosphate; trans,octacis-Decaprenyl diphosphate; Farnesylcysteine; 2-cis,6-cis-Farnesyl diphosphate; tritrans,heptacis-Undecaprenyl diphosphate; trans,polycis-Polyprenyl diphosphate; S-Farnesyl protein; trans,trans-Farnesyl phosphate; Isopentenyl phosphate; (R)-Mevalonate 3-phosphate; (R)-Mevalonate 3,5-bisphosphate; trans-Anhydromevalonate 5-phosphate

Modules complete in this genome:
- C10-C20 isoprenoid biosynthesis, non-plant eukaryotes (M00367)
- C5 isoprenoid biosynthesis, mevalonate pathway (M00095)

Related pathways:
- Glycolysis / Gluconeogenesis; Steroid biosynthesis; Ubiquinone and other terpenoid-quinone biosynthesis; Cysteine and methionine metabolism; N-Glycan biosynthesis
